TRNA-queuosine biosynthesis in Chryseobacterium populi

Class: tRNA modification. Proteins placed by automatic annotation (unreviewed entries).

Member: tRNA-guanosine(34) preQ1 transglycosylase (EC 2.4.2.29). Genes: tgt (PMI13_01624, J2T5G3)
  7-aminomethyl-7-carbaguanine + guanosine(34) in tRNA = 7-aminomethyl-7-carbaguanosine(34) in tRNA + guanine [RHEA:24104]
Member: S-adenosylmethionine:tRNA ribosyltransferase-isomerase (EC 2.4.99.17). Genes: queA (PMI13_03507, J3CCC0)
  7-aminomethyl-7-carbaguanosine(34) in tRNA + S-adenosyl-L-methionine = epoxyqueuosine(34) in tRNA + adenine + L-methionine + 2 H(+) [RHEA:32155]
Member: epoxyqueuosine reductase (EC 1.17.99.6). Genes: queG (PMI13_01203, J2KMZ6)
  epoxyqueuosine(34) in tRNA + AH2 = queuosine(34) in tRNA + A + H2O [RHEA:32159]
